A KEGG organism pathway
Organism: Phocoena sinus (vaquita) (Eukaryotes > Animals > Mammals > Artiodactyla)
Derived from the reference map by orthology, which does not show that the pathway is active here.

## Interactions and regulation (reference wiring, genes placed by orthology)
FBXW11 group (FBXW11, BTRC, SKP1, CUL1, RBX1, 116762631 [SKP1], 116759317 [CUL1], 116749210 [RBX1]) inhibits CD4 by ubiquitination.
CXCR4 activates GNAI2 group (GNAI2, GNAI3, GNAI1, 116744142 [GNAO]), GNAQ/GNA11 and GNB1 group (GNB1, GNB2, GNB3, GNB4, GNB5, GNG2, GNG3, GNG4, GNG5, GNG7, GNG8, GNG10, GNG11, GNG12, GNG13, GNGT1, GNGT2, 116763781 [GNG5], 116743126 [GNG5], 116744006 [GNG10]).
CXCR4 indirectly activates TNF.
GNAI2 group activates PIK3CB group (PIK3CB, PIK3CA, PIK3CD, PIK3R1, PIK3R2, 116742613 [PIK3R1_2_3]).
PIK3CB group activates PTK2 and HRAS group (HRAS, KRAS, NRAS, 116751649 [HRAS]).
PIK3CB group activates Phosphatidylinositol-3,4,5-trisphosphate.
Phosphatidylinositol-3,4,5-trisphosphate activates AKT2/AKT3/AKT1.
AKT2/AKT3/AKT1 inhibits BAD by phosphorylation.
AKT2/AKT3/AKT1 indirectly activates MTOR and NFKB1/RELA.
MTOR activates RPS6KB1 by phosphorylation.
NFKB1/RELA indirectly activates FOS/JUN.
PTK2 activates PTK2B.
PTK2B binds PXN and CRKL/CRK.
HRAS group activates RAF1.
RAF1 activates MAP2K1/MAP2K2 by phosphorylation.
MAP2K1/MAP2K2 activates MAPK1/MAPK3 by phosphorylation.
GNAQ/GNA11 activates PLCG1/PLCG2.
PLCG1/PLCG2 activates D-myo-Inositol 1,4,5-trisphosphate and Diacylglycerol.
Diacylglycerol indirectly activates PRKCA/PRKCB/PRKCG.
D-myo-Inositol 1,4,5-trisphosphate activates ITPR1/ITPR2/ITPR3.
TNF activates TNFRSF1B.
TNFRSF1B indirectly inhibits BCL2L1.
GNB1 group activates RAC1 group (RAC1, RAC2, RAC3, 116761737 [RAC1]).
RAC1 group activates PAK1 group (PAK1, PAK2, PAK3, PAK4, PAK5, PAK6).
PAK1 group activates LIMK1/116765143 [LIMK2].
LIMK1/116765143 [LIMK2] activates CFL2 group (CFL2, CFL1, 116747882 [CFL], 116739004 [CFL], 116756909 [CFL], 116758501 [CFL]).
116762258 [CCR5] activates GNAI2 group, GNAQ/GNA11 and GNB1 group.
116762258 [CCR5] indirectly activates TNF.
Calcium cation activates CALM3 group (CALM3, CALML4, CALM1, CALM2, 116762110 [CALM], 116749119 [CALM], 116749952 [CALM]) and PRKCA/PRKCB/PRKCG.
CALM3 group binds PPP3CA group (PPP3CA, PPP3CC, PPP3CB, PPP3R2, PPP3R1).
PPP3CA group activates NFATC1 group (NFATC1, NFATC2, NFATC3, NFATC4) by dephosphorylation.
TLR2 activates MYD88.
MYD88 activates the complex of IRAK1 + IRAK4.
The complex of IRAK1 + IRAK4 activates TRAF6.
TRAF6 activates the complex of MAP3K7 + TAB1 + TAB2.
The complex of MAP3K7 + TAB1 + TAB2 activates CHUK/IKBKB/IKBKG.
The complex of MAP3K7 + TAB1 + TAB2 indirectly activates MAPK1/MAPK3, MAPK12 group (MAPK12, MAPK11, MAPK13, MAPK14) and MAPK10/MAPK8/MAPK9.
MAPK12 group activates FOS/JUN.
FOS/JUN induces expression of TNF.
TLR4 activates MYD88.
NFKB1/RELA induces expression of 116755247 [IFNA] group (116755247 [IFNA], 116755466 [IFNA], 116755467 [IFNA], 116756115 [IFNA]), IFNB1 and TNF.
CGAS activates Cyclic GMP-AMP.
Cyclic GMP-AMP activates STING1.
STING1 activates TBK1.
TBK1 activates IRF3 by phosphorylation.
IRF3 induces expression of 116755247 [IFNA] group, IFNB1, 116760453 [APOBEC3]/116760454 [APOBEC3], SAMHD1 and BST2.
TNF activates TNFRSF1A.
TNFRSF1A activates the complex of RIPK1 + TRAF5 and FADD.
FADD activates CASP8.
CASP8 activates CASP3 and BID.
BID activates BAX and BAK1.
BAK1 activates 116752884 [CYC] group (116752884 [CYC], 116759632 [CYC], 116762684 [CYC], 116749491 [CYC], 116756700 [CYC], 116752326 [CYC]).
116752884 [CYC] group activates CASP9.
CASP9 activates CASP3.
BAX activates 116752884 [CYC] group.
The complex of RIPK1 + TRAF5 + TRAF2 activates CHUK/IKBKB/IKBKG, MAP2K3/MAP2K6 and MAP2K7.
MAP2K7 activates MAPK10/MAPK8/MAPK9 by phosphorylation.
MAPK10/MAPK8/MAPK9 activates FOS/JUN.
MAP2K3/MAP2K6 activates MAPK12 group by phosphorylation.
FASLG activates FAS.
FAS activates FADD.
BAD inhibits BCL2.
BCL2 inhibits BAX and BAK1.
The complex of CUL4A/CUL4B/116745007 [CUL4] + DDB1 + DCAF1 indirectly activates ATM/ATR.
ATM/ATR activates CHEK1 by phosphorylation.
CHEK1 activates WEE1/WEE2 by phosphorylation.
CHEK1 inhibits CDC25C by phosphorylation.
CDC25C activates CDK1 by dephosphorylation.
WEE1/WEE2 inhibits CDK1 by phosphorylation.
CD3E group (CD3E, CD3G, CD3D, CD247) indirectly inhibits FASLG.
The complex of TAP1/TAP2 + TAPBP binds the complex of PDIA3 + CALR.
The complex of PDIA3 + CALR binds 116761841 [MHC1] group (116761841 [MHC1], 116761842 [MHC1], 116762854 [MHC1], 116751775 [MHC1]).
116761841 [MHC1] group binds B2M/116740649 [B2M].
116761841 [MHC1] group changes state to 116761841 [MHC1] group.
116761841 [MHC1] group binds AP1B1 group (AP1B1, AP1G1, AP1G2, AP1M1, AP1M2, AP1S2, AP1S1, AP1S3).
The complex of ELOB group (ELOB, 116760220 [ELOB], 116754799 [ELOB], 116740440 [ELOB]) + CUL5 + ELOC + RNF7 activates 116760453 [APOBEC3]/116760454 [APOBEC3] by ubiquitination.

## Genes
CD4 (116761015): T-cell surface glycoprotein CD4 [K06454]
FBXW11 (116750864): F-box/WD repeat-containing protein 11 isoform X1 [K03362]
BTRC (116741721): F-box/WD repeat-containing protein 1A [K03362]
116762631: S-phase kinase-associated protein 1-like [K03094]
SKP1 (116752165): S-phase kinase-associated protein 1 [K03094]
CUL1 (116759055): cullin-1 isoform X1 [K03347]
116759317: cullin 1 [K03347]
RBX1 (116760644): E3 ubiquitin-protein ligase RBX1 isoform X1 [K03868; EC 2.3.2.32]
116749210: E3 ubiquitin-protein ligase RBX1-like [K03868; EC 2.3.2.32]
CXCR4 (116757109): C-X-C chemokine receptor type 4 [K04189]
116762258: C-C chemokine receptor type 5 [K04180]
GNAI2 (116761812): guanine nucleotide-binding protein G(i) subunit alpha-2 isoform X1 [K04630]
GNAI3 (116749946): guanine nucleotide-binding protein G(i) subunit alpha [K04630]
GNAI1 (116759318): guanine nucleotide-binding protein G(i) subunit alpha-1 [K04630]
116744142: guanine nucleotide-binding protein G(o) subunit alpha [K04534]
PIK3CB (116752953): phosphatidylinositol 4,5-bisphosphate 3-kinase catalytic subunit beta isoform isoform X1 [K00922; EC 2.7.1.153]
PIK3CA (116752990): phosphatidylinositol 4,5-bisphosphate 3-kinase catalytic subunit alpha isoform [K00922; EC 2.7.1.153]
PIK3CD (116751286): phosphatidylinositol 4,5-bisphosphate 3-kinase catalytic subunit delta isoform isoform X1 [K00922; EC 2.7.1.153]
PIK3R1 (116750604): phosphatidylinositol 3-kinase regulatory subunit alpha isoform X1 [K02649]
116742613: phosphoinositide-3-kinase regulatory subunit alpha/beta/delta [K02649]
PIK3R2 (116751944): phosphatidylinositol 3-kinase regulatory subunit beta [K02649]
PTK2 (116742653): LOW QUALITY PROTEIN: focal adhesion kinase 1 [K05725; EC 2.7.10.2]
PTK2B (116755418): protein-tyrosine kinase 2-beta isoform X1 [K05871; EC 2.7.10.2]
PXN (116765089): paxillin isoform X1 [K05760]
CRKL (116738862): crk-like protein [K04438]
CRK (116745432): adapter molecule crk isoform X1 [K04438]
AKT2 (116743673): RAC-beta serine/threonine-protein kinase [K04456; EC 2.7.11.1]
AKT3 (116759669): RAC-gamma serine/threonine-protein kinase isoform X1 [K04456; EC 2.7.11.1]
AKT1 (116748950): RAC-alpha serine/threonine-protein kinase isoform X1 [K04456; EC 2.7.11.1]
MTOR (116751184): serine/threonine-protein kinase mTOR isoform X1 [K07203; EC 2.7.11.1]
RPS6KB1 (116745009): ribosomal protein S6 kinase beta-1 isoform X1 [K04688; EC 2.7.11.1]
NFKB1 (116754222): nuclear factor NF-kappa-B p105 subunit isoform X1 [K02580]
RELA (116758150): transcription factor p65 isoform X1 [K04735]
FOS (116749519): proto-oncogene c-Fos [K04379]
JUN (116761115): transcription factor AP-1 [K04448]
BAD (116758242): bcl2-associated agonist of cell death [K02158]
HRAS (116757893): GTPase HRas isoform X1 [K02833]
116751649: uncharacterized protein LOC116751649 [K02833]
KRAS (116760326): GTPase KRas isoform X1 [K07827]
NRAS (116739088): GTPase NRas [K07828]
RAF1 (116761625): RAF proto-oncogene serine/threonine-protein kinase isoform X1 [K04366; EC 2.7.11.1]
MAP2K1 (116747589): LOW QUALITY PROTEIN: dual specificity mitogen-activated protein kinase kinase 1 [K04368; EC 2.7.12.2]
MAP2K2 (116751189): dual specificity mitogen-activated protein kinase kinase 2 [K04369; EC 2.7.12.2]
MAPK1 (116738910): mitogen-activated protein kinase 1 [K04371; EC 2.7.11.24]
MAPK3 (116740620): mitogen-activated protein kinase 3 isoform X1 [K04371; EC 2.7.11.24]
GNAQ (116755414): guanine nucleotide-binding protein G(q) subunit alpha [K04634]
GNA11 (116751212): guanine nucleotide-binding protein subunit alpha-11 [K04635]
PLCG1 (116740089): 1-phosphatidylinositol 4,5-bisphosphate phosphodiesterase gamma-1 isoform X1 [K01116; EC 3.1.4.11]
PLCG2 (116744707): LOW QUALITY PROTEIN: 1-phosphatidylinositol 4,5-bisphosphate phosphodiesterase gamma-2 [K05859; EC 3.1.4.11]
ITPR1 (116761601): inositol 1,4,5-trisphosphate receptor type 1 isoform X1 [K04958]
ITPR2 (116760890): inositol 1,4,5-trisphosphate receptor type 2 isoform X1 [K04959]
ITPR3 (116761675): inositol 1,4,5-trisphosphate receptor type 3 isoform X1 [K04960]
CALM3 (116744236): calmodulin-3 [K02183]
CALML4 (116748386): LOW QUALITY PROTEIN: calmodulin-like protein 4 [K02183]
CALM1 (116748713): calmodulin-1 isoform X1 [K02183]
116762110: calmodulin-1-like [K02183]
116749119: calmodulin-like [K02183]
116749952: calmodulin-like protein 3 [K02183]
CALM2 (116764310): calmodulin-2 [K02183]
PPP3CA (116753887): serine/threonine-protein phosphatase 2B catalytic subunit alpha isoform isoform X1 [K04348; EC 3.1.3.16]
PPP3CC (116755228): serine/threonine-protein phosphatase 2B catalytic subunit gamma isoform isoform X1 [K04348; EC 3.1.3.16]
PPP3CB (116741444): serine/threonine-protein phosphatase 2B catalytic subunit beta isoform isoform X1 [K04348; EC 3.1.3.16]
PPP3R2 (116755488): LOW QUALITY PROTEIN: calcineurin subunit B type 2 [K06268]
PPP3R1 (116764139): calcineurin subunit B type 1 [K06268]
NFATC1 (116765202): nuclear factor of activated T-cells, cytoplasmic 1 isoform X1 [K04446]
NFATC2 (116740306): nuclear factor of activated T-cells, cytoplasmic 2 isoform X1 [K17332]
NFATC3 (116744362): nuclear factor of activated T-cells, cytoplasmic 3 isoform X1 [K17333]
NFATC4 (116749495): nuclear factor of activated T-cells, cytoplasmic 4 isoform X1 [K17334]
PRKCA (116745476): protein kinase C alpha type [K02677; EC 2.7.11.13]
PRKCB (116739537): protein kinase C beta type isoform X1 [K19662; EC 2.7.11.13]
PRKCG (116743766): protein kinase C gamma type [K19663; EC 2.7.11.13]
GNB1 (116764574): guanine nucleotide-binding protein G(I)/G(S)/G(T) subunit beta-1 [K04536]
GNB2 (116739605): LOW QUALITY PROTEIN: guanine nucleotide-binding protein G(I)/G(S)/G(T) subunit beta-2 [K04537]
GNB3 (116760197): guanine nucleotide-binding protein G(I)/G(S)/G(T) subunit beta-3 [K07825]
GNB4 (116753308): guanine nucleotide-binding protein subunit beta-4 isoform X1 [K04538]
GNB5 (116748817): guanine nucleotide-binding protein subunit beta-5 isoform X1 [K04539]
GNG2 (116748861): guanine nucleotide-binding protein G(I)/G(S)/G(O) subunit gamma-2 isoform X1 [K07826]
GNG3 (116758798): guanine nucleotide-binding protein G(I)/G(S)/G(O) subunit gamma-3 [K04540]
GNG4 (116742043): guanine nucleotide-binding protein G(I)/G(S)/G(O) subunit gamma-4 [K04541]
GNG5 (116753058): guanine nucleotide-binding protein G(I)/G(S)/G(O) subunit gamma-5 [K04542]
116763781: guanine nucleotide-binding protein G(I)\/G(S)\/G(O) subunit gamma-5-like [K04542]
116743126: guanine nucleotide-binding protein G(I)\/G(S)\/G(O) subunit gamma-5-like [K04542]
GNG7 (116752047): guanine nucleotide-binding protein G(I)/G(S)/G(O) subunit gamma-7 [K04543]
GNG8 (116743417): guanine nucleotide-binding protein G(I)/G(S)/G(O) subunit gamma-8 [K04544]
116744006: guanine nucleotide-binding protein G(I)\/G(S)\/G(O) subunit gamma-10-like [K04545]
GNG10 (116755457): guanine nucleotide-binding protein G(I)/G(S)/G(O) subunit gamma-10 [K04545]
GNG11 (116759883): guanine nucleotide-binding protein G(I)/G(S)/G(O) subunit gamma-11 isoform X1 [K04546]
GNG12 (116756875): guanine nucleotide-binding protein G(I)/G(S)/G(O) subunit gamma-12 [K04347]
GNG13 (116740969): guanine nucleotide-binding protein G(I)/G(S)/G(O) subunit gamma-13 [K04547]
GNGT1 (116759589): guanine nucleotide-binding protein G(T) subunit gamma-T1 [K04548]
GNGT2 (116745853): guanine nucleotide-binding protein G(I)/G(S)/G(O) subunit gamma-T2 [K04549]
116761737: LOW QUALITY PROTEIN: ras-related C3 botulinum toxin substrate 1-like [K04392]
RAC1 (116739565): ras-related C3 botulinum toxin substrate 1 [K04392]
RAC2 (116760236): ras-related C3 botulinum toxin substrate 2 isoform X1 [K07860]
RAC3 (116745822): ras-related C3 botulinum toxin substrate 3 isoform X1 [K07861]
PAK1 (116758470): serine/threonine-protein kinase PAK 1 isoform X1 [K04409; EC 2.7.11.1]
PAK2 (116753239): serine/threonine-protein kinase PAK 2 [K04410; EC 2.7.11.1]
PAK3 (116747530): serine/threonine-protein kinase PAK 3 isoform X1 [K05733; EC 2.7.11.1]
PAK4 (116744322): serine/threonine-protein kinase PAK 4 isoform X1 [K05734; EC 2.7.11.1]
PAK5 (116740333): serine/threonine-protein kinase PAK 5 [K05736; EC 2.7.11.1]
PAK6 (116749072): serine/threonine-protein kinase PAK 6 [K05735; EC 2.7.11.1]
LIMK1 (116740734): LIM domain kinase 1 isoform X1 [K05743; EC 2.7.11.1]
116765143: LIM domain kinase 2 isoform X1 [K05744; EC 2.7.11.1]
116747882: cofilin-1-like [K05765]
116739004: LOW QUALITY PROTEIN: cofilin-1-like [K05765]
CFL2 (116749584): cofilin-2 isoform X1 [K05765]
116756909: cofilin-1-like [K05765]
CFL1 (116757426): cofilin-1 isoform X1 [K05765]
116758501: LOW QUALITY PROTEIN: cofilin-2-like [K05765]
TNF (116762489): tumor necrosis factor [K03156]
TNFRSF1B (116756594): tumor necrosis factor receptor superfamily member 1B [K05141]
BCL2L1 (116739841): bcl-2-like protein 1 isoform X1 [K04570]
TLR2 (116754202): toll-like receptor 2 [K10159]
TLR4 (116755398): toll-like receptor 4 [K10160]
MYD88 (116761621): myeloid differentiation primary response protein MyD88 isoform X1 [K04729]
IRAK4 (116760732): interleukin-1 receptor-associated kinase 4 isoform X1 [K04733; EC 2.7.11.1]
IRAK1 (116747835): interleukin-1 receptor-associated kinase 1 isoform X1 [K04730; EC 2.7.11.1]
TRAF6 (116757663): TNF receptor-associated factor 6 isoform X1 [K03175; EC 2.3.2.27]
TAB1 (116760244): TGF-beta-activated kinase 1 and MAP3K7-binding protein 1 isoform X1 [K04403]
TAB2 (116763460): TGF-beta-activated kinase 1 and MAP3K7-binding protein 2 [K04404]
MAP3K7 (116763242): LOW QUALITY PROTEIN: mitogen-activated protein kinase kinase kinase 7 [K04427; EC 2.7.11.25]
CHUK (116741676): inhibitor of nuclear factor kappa-B kinase subunit alpha isoform X1 [K04467; EC 2.7.11.10]
IKBKB (116746707): inhibitor of nuclear factor kappa-B kinase subunit beta isoform X1 [K07209; EC 2.7.11.10]
IKBKG (116747398): NF-kappa-B essential modulator isoform X1 [K07210]
NFKBIA (116749797): NF-kappa-B inhibitor alpha [K04734]
116755247: interferon alpha-1-like [K05414]
116755466: interferon alpha-1-like [K05414]
116755467: interferon alpha-1-like [K05414]
116756115: interferon alpha-1-like [K05414]
IFNB1 (116755914): interferon beta [K05415]
MAPK12 (116760605): mitogen-activated protein kinase 12 isoform X1 [K04441; EC 2.7.11.24]
MAPK11 (116760782): mitogen-activated protein kinase 11 isoform X1 [K04441; EC 2.7.11.24]
MAPK13 (116762796): mitogen-activated protein kinase 13 isoform X1 [K04441; EC 2.7.11.24]
MAPK14 (116762798): mitogen-activated protein kinase 14 isoform X1 [K04441; EC 2.7.11.24]
MAPK10 (116754735): mitogen-activated protein kinase 10 isoform X1 [K04440; EC 2.7.11.24]
MAPK8 (116741257): mitogen-activated protein kinase 8 isoform X1 [K04440; EC 2.7.11.24]
MAPK9 (116751302): mitogen-activated protein kinase 9 isoform X1 [K04440; EC 2.7.11.24]
CGAS (116763806): cyclic GMP-AMP synthase [K17834; EC 2.7.7.86]
STING1 (116752236): stimulator of interferon genes protein isoform X1 [K12654]
TBK1 (116760755): serine/threonine-protein kinase TBK1 isoform X1 [K05410; EC 2.7.11.10]
IRF3 (116744395): interferon regulatory factor 3 isoform X1 [K05411]
116760453: DNA dC->dU-editing enzyme APOBEC-3B-like isoform X1 [K18750; EC 3.5.4.-]
116760454: DNA dC->dU-editing enzyme APOBEC-3G-like isoform X1 [K18750; EC 3.5.4.-]
SAMHD1 (116740810): deoxynucleoside triphosphate triphosphohydrolase SAMHD1 isoform X1 [K22544; EC 3.1.5.-]
BST2 (116750389): bone marrow stromal antigen 2 [K06731]
TNFRSF1A (116760562): tumor necrosis factor receptor superfamily member 1A [K03158]
RIPK1 (116762851): receptor-interacting serine/threonine-protein kinase 1 isoform X1 [K02861; EC 2.7.11.1]
TRAF5 (116738804): TNF receptor-associated factor 5 isoform X1 [K09849]
TRAF2 (116755387): TNF receptor-associated factor 2 [K03173; EC 2.3.2.27]
MAP2K3 (116745655): dual specificity mitogen-activated protein kinase kinase 3 [K04432; EC 2.7.12.2]
MAP2K6 (116746300): dual specificity mitogen-activated protein kinase kinase 6 [K04433; EC 2.7.12.2]
MAP2K7 (116750630): dual specificity mitogen-activated protein kinase kinase 7 isoform X1 [K04431; EC 2.7.12.2]
FASLG (116739025): tumor necrosis factor ligand superfamily member 6 [K04389]
FAS (116741753): tumor necrosis factor receptor superfamily member 6 isoform X1 [K04390]
FADD (116757390): FAS-associated death domain protein [K02373]
CASP8 (116757029): caspase-8 isoform X1 [K04398; EC 3.4.22.61]
BID (116761091): BH3-interacting domain death agonist isoform X1 [K04726]
BAX (116744670): apoptosis regulator BAX isoform X1 [K02159]
BAK1 (116762061): bcl-2 homologous antagonist/killer isoform X1 [K14021]
BCL2 (116738931): apoptosis regulator Bcl-2 isoform X1 [K02161]
116752884: cytochrome c-like [K08738]
116759632: cytochrome c [K08738]
116762684: cytochrome c-like [K08738]
116749491: cytochrome c-like [K08738]
116756700: cytochrome c 2 [K08738]
116752326: cytochrome c [K08738]
CASP9 (116757481): caspase-9 isoform X1 [K04399; EC 3.4.22.62]
CASP3 (116746660): caspase-3 [K02187; EC 3.4.22.56]
CD3E (116758072): T-cell surface glycoprotein CD3 epsilon chain [K06451]
CD3G (116757328): T-cell surface glycoprotein CD3 gamma chain [K06452]
CD3D (116758073): T-cell surface glycoprotein CD3 delta chain isoform X1 [K06450]
CD247 (116749538): T-cell surface glycoprotein CD3 zeta chain isoform X1 [K06453]
TAP1 (116762103): antigen peptide transporter 1 [K05653; EC 7.4.2.14]
TAP2 (116762691): antigen peptide transporter 2 isoform X1 [K05654; EC 7.4.2.14]
TAPBP (116762664): tapasin isoform X1 [K08058]
PDIA3 (116749438): protein disulfide-isomerase A3 isoform X1 [K08056; EC 5.3.4.1]
CALR (116751979): calreticulin isoform X1 [K08057]
116761841: BOLA class I histocompatibility antigen, alpha chain BL3-7-like isoform X1 [K06751]
116761842: BOLA class I histocompatibility antigen, alpha chain BL3-7-like [K06751]
116762854: LOW QUALITY PROTEIN: BOLA class I histocompatibility antigen, alpha chain BL3-7-like [K06751]
116751775: H-2 class I histocompatibility antigen, Q10 alpha chain-like isoform X1 [K06751]
AP1B1 (116738938): AP-1 complex subunit beta-1 isoform X1 [K12392]
AP1G1 (116743919): LOW QUALITY PROTEIN: AP-1 complex subunit gamma-1 [K12391]
AP1G2 (116749023): LOW QUALITY PROTEIN: AP-1 complex subunit gamma-like 2 [K12391]
AP1M1 (116750854): AP-1 complex subunit mu-1 isoform X1 [K12393]
AP1M2 (116751348): AP-1 complex subunit mu-2 isoform X1 [K12393]
AP1S2 (116747454): AP-1 complex subunit sigma-2 isoform X1 [K12394]
AP1S1 (116740945): AP-1 complex subunit sigma-1A [K12394]
AP1S3 (116757092): AP-1 complex subunit sigma-3 [K12395]
B2M (116748870): beta-2-microglobulin [K08055]
116740649: beta-2-microglobulin-like [K08055]
116760220: elongin-B [K03873]
116754799: elongin-B [K03873]
116740440: elongin-B [K03873]
ELOB (116740720): elongin-B [K03873]
ELOC (116742150): elongin-C [K03872]
CUL5 (116758850): cullin-5 isoform X1 [K10612]
RNF7 (116753505): RING-box protein 2 isoform X1 [K10611]
DCAF1 (116762748): DDB1- and CUL4-associated factor 1 isoform X1 [K11789; EC 2.7.11.1]
DDB1 (116757668): DNA damage-binding protein 1 isoform X1 [K10610]
CUL4A (116743345): cullin-4A isoform X1 [K10609]
CUL4B (116747852): cullin-4B isoform X1 [K10609]
116745007: LOW QUALITY PROTEIN: cullin-4B-like [K10609]
ATM (116757857): LOW QUALITY PROTEIN: serine-protein kinase ATM [K04728; EC 2.7.11.1]
ATR (116752907): serine/threonine-protein kinase ATR [K06640; EC 2.7.11.1]
CHEK1 (116757609): serine/threonine-protein kinase Chk1 isoform X1 [K02216; EC 2.7.11.1]
CDC25C (116752324): M-phase inducer phosphatase 3 isoform X1 [K05867; EC 3.1.3.48]
WEE1 (116758572): wee1-like protein kinase isoform X1 [K06632; EC 2.7.11.1]
WEE2 (116759563): wee1-like protein kinase 2 [K06632; EC 2.7.11.1]
116752899: LOW QUALITY PROTEIN: G2/mitotic-specific cyclin-B1-like [K05868]
116750525: LOW QUALITY PROTEIN: G2/mitotic-specific cyclin-B1-like [K05868]
CCNB1 (116752171): G2/mitotic-specific cyclin-B1 isoform X1 [K05868]
CCNB2 (116750003): G2/mitotic-specific cyclin-B2 [K21770]
CCNB3 (116748147): LOW QUALITY PROTEIN: G2/mitotic-specific cyclin-B3 [K21771]
CDK1 (116741900): cyclin-dependent kinase 1 [K02087; EC 2.7.11.22, 2.7.11.23]

## Compounds on the reference map, across all species
Calcium cation; Diacylglycerol; D-myo-Inositol 1,4,5-trisphosphate; Phosphatidylinositol-3,4,5-trisphosphate; Cyclic GMP-AMP

Name of this pathway: Human immunodeficiency virus 1 infection - Phocoena sinus (vaquita)
KEGG pathway psiu05170
Class: Human Diseases > Infectious disease: viral

Human immunodeficiency virus type 1 (HIV-1) , the causative agent of AIDS (acquired immunodeficiency syndrome), is a lentivirus belonging to the Retroviridae family. The primary cell surface receptor for HIV-1, the CD4 protein, and the co-receptor for HIV-1, either CCR5 or CXCR4, are found on macrophages and T lymphocytes. At the earliest step, sequential binding of virus envelope (Env) glycoprotein gp120 to CD4 and the co-receptor CCR5 or CXCR4 facilitates HIV-1 entry and has the potential to trigger critical signaling that may favor viral replication. At advanced stages of the disease, HIV-1 infection results in dramatic induction of T-cell (CD4+ T and CD8+ T cell) apoptosis both in infected and uninfected bystander T cells, a hallmark of HIV-1 pathogenesis. On the contrary, macrophages are resistant to the cytopathic effect of HIV-1 and produce virus for longer periods of time.

## Related pathways
Proteasome; MAPK signaling pathway; Calcium signaling pathway; NF-kappa B signaling pathway; Cell cycle; Protein processing in endoplasmic reticulum; Lysosome; mTOR signaling pathway; PI3K-Akt signaling pathway; Apoptosis; Antigen processing and presentation; Toll-like receptor signaling pathway; Cytosolic DNA-sensing pathway; TNF signaling pathway; Regulation of actin cytoskeleton
